Fatty acid biosynthesis in Dokdonella immobilis

Class: Lipid metabolism. Proteins placed by automatic annotation (unreviewed entries).

Member: enoyl-[acyl-carrier-protein] reductase (NADH) (EC 1.3.1.9). Genes: SAMN05216289_10194 (A0A1I4V3R1)
  a 2,3-saturated acyl-[ACP] + NAD(+) = a (2E)-enoyl-[ACP] + NADH + H(+) [RHEA:10240]
Member: 3-hydroxyacyl-[acyl-carrier-protein] dehydratase (EC 4.2.1.59); trans-2-decenoyl-[acyl-carrier-protein] isomerase (EC 5.3.3.14). Genes: fabA (SAMN05216289_14218, A0A1I5ASR5)
  a (3R)-hydroxyacyl-[ACP] = a (2E)-enoyl-[ACP] + H2O [RHEA:13097]
  (3R)-hydroxydecanoyl-[ACP] = (2E)-decenoyl-[ACP] + H2O [RHEA:41860]
  (2E)-decenoyl-[ACP] = (3Z)-decenoyl-[ACP] [RHEA:23568]
Member: 3-oxoacyl-[acyl-carrier-protein] reductase (EC 1.1.1.100). Genes: SAMN05216289_10399 (A0A1I4VVN4)
  a (3R)-hydroxyacyl-[ACP] + NADP(+) = a 3-oxoacyl-[ACP] + NADPH + H(+) [RHEA:17397]
Member: beta-ketoacyl-[acyl-carrier-protein] synthase I (EC 2.3.1.41). Genes: SAMN05216289_14219 (A0A1I5ASG3)
  a fatty acyl-[ACP] + malonyl-[ACP] + H(+) = a 3-oxoacyl-[ACP] + holo-[ACP] + CO2 [RHEA:22836]
  (3Z)-decenoyl-[ACP] + malonyl-[ACP] + H(+) = 3-oxo-(5Z)-dodecenoyl-[ACP] + holo-[ACP] + CO2 [RHEA:54940]
Member: beta-ketoacyl-[acyl-carrier-protein] synthase I (EC 2.3.1.41); beta-ketoacyl-[acyl-carrier-protein] synthase II (EC 2.3.1.179). Genes: SAMN05216289_103101 (A0A1I4VVV2)
  a fatty acyl-[ACP] + malonyl-[ACP] + H(+) = a 3-oxoacyl-[ACP] + holo-[ACP] + CO2 [RHEA:22836]
  (9Z)-hexadecenoyl-[ACP] + malonyl-[ACP] + H(+) = 3-oxo-(11Z)-octadecenoyl-[ACP] + holo-[ACP] + CO2 [RHEA:55040]
Other members. Genes: SAMN05216289_10233 (A0A1I4VFG2), acpP (SAMN05216289_103100, A0A1I4VVP3), SAMN05216289_11444 (A0A1I4Y3W2)
